One carbon pool by folate in Burkholderia phytofirmans (strain DSM 17436 / PsJN)
Subsystem of Path2Models BMID000000140786, a genome-scale metabolic model of Burkholderia phytofirmans (strain DSM 17436 / PsJN). It holds 26 reactions and 31 genes.
The model assigns no subsystems; reactions are grouped by the KEGG pathway of their KEGG reaction, so a group may be only a fragment of its pathway. Arrows are two-way because the pipeline did not curate directions.

1. 5,10-Methylenetetrahydrofolate:dUMP C-methyltransferase, EC 2.1.1.45
   (6R)-5,10-methylenetetrahydrofolate + dUMP ⇌ dTMP + dihydrofolate(2-)  (intracellular)
   Genes: Bphyt_2954 or MetaCyc_GJEX_2992_MONOMER

2. 5,6,7,8-tetrahydrofolate:NAD+ oxidoreductase, EC 1.5.1.3
   H(+) + NADH(2-) + dihydrofolate(2-) ⇌ (6S)-5,6,7,8-tetrahydrofolate + NAD(+)  (intracellular)
   Genes: Bphyt_2964

3. dihydrofolate:NAD+ oxidoreductase, EC 1.5.1.3
   H(+) + NADH(2-) + folate ⇌ dihydrofolate(2-) + NAD(+)  (intracellular)
   Genes: Bphyt_2964

4. 5,6,7,8-tetrahydrofolate:NADP+ oxidoreductase, EC 1.5.1.3
   H(+) + dihydrofolate(2-) + NADPH ⇌ NADP(+) + (6S)-5,6,7,8-tetrahydrofolate  (intracellular)
   Genes: Bphyt_2964 or MetaCyc_GJEX_3002_MONOMER

5. dihydrofolate:NADP+ oxidoreductase, EC 1.5.1.3
   H(+) + NADPH + folate ⇌ dihydrofolate(2-) + NADP(+)  (intracellular)
   Genes: Bphyt_2964

6. 5-methyltetrahydrofolate:NADP+ oxidoreductase, EC 1.5.1.20, 1.7.99.5
   H(+) + (6R)-5,10-methylenetetrahydrofolate + NADPH ⇌ 5-methyltetrahydrofolate(2-) + NADP(+)  (intracellular)
   Genes: Bphyt_3756

7. 5-Methyltetrahydrofolate:L-homocysteine S-methyltransferase, EC 2.1.1.13, 2.1.1.14
   L-methionine zwitterion + (6S)-5,6,7,8-tetrahydrofolate ⇌ homocysteine zwitterion + 5-methyltetrahydrofolate(2-)  (intracellular)
   Genes: Bphyt_0476 or Bphyt_0477 or Bphyt_5364 or MetaCyc_GJEX_478_MONOMER

8. 5-methyltetrahydrofolate:NAD+ oxidoreductase, EC 1.5.1.20
   H(+) + NADH(2-) + (6R)-5,10-methylenetetrahydrofolate ⇌ 5-methyltetrahydrofolate(2-) + NAD(+)  (intracellular)
   Genes: Bphyt_3756 or MetaCyc_GJEX_3818_MONOMER

9. 5-methyltetrahydrofolate:ferredoxin oxidoreductase, EC 1.5.7.1
   2 H(+) + 2 reduced ferredoxin + (6R)-5,10-methylenetetrahydrofolate ⇌ 2 oxidized ferredoxin + 5-methyltetrahydrofolate(2-)  (intracellular)
   Genes: Bphyt_3756

10. Trimethylsulfonium:tetrahydrofolate N-methyltransferase, EC 2.1.1.19
   H(+) + 5-methyltetrahydrofolate(2-) + dimethyl sulfide ⇌ trimethylsulfonium + (6S)-5,6,7,8-tetrahydrofolate  (intracellular)

11. 10-Formyltetrahydrofolate:5'-phosphoribosylglycinamide formyltransferase, EC 2.1.2.2
   H(+) + N(2)-formyl-N(1)-(5-phospho-D-ribosyl)glycinamide(2-) + (6S)-5,6,7,8-tetrahydrofolate ⇌ 10-formyltetrahydrofolate(2-) + N(1)-(5-phospho-D-ribosyl)glycinamide(1-)  (intracellular)
   Genes: Bphyt_1245 or Bphyt_3157 or Bphyt_3341 or MetaCyc_GJEX_3202_MONOMER

12. 10-Formyltetrahydrofolate:5'-phosphoribosyl-5-amino-4-imidazolecarboxamide formyltransferase, EC 2.1.2.3
   10-formyltetrahydrofolate(2-) + 5-amino-1-(5-phospho-D-ribosyl)imidazole-4-carboxamide(2-) ⇌ 5-formamido-1-(5-phospho-D-ribosyl)imidazole-4-carboxamide(2-) + (6S)-5,6,7,8-tetrahydrofolate  (intracellular)
   Genes: Bphyt_3341 or Bphyt_1245 or Bphyt_3157 or MetaCyc_GJEX_3387_MONOMER

13. 5,10-Methylenetetrahydrofolate:glycine hydroxymethyltransferase, EC 2.1.2.1
   (6R)-5,10-methylenetetrahydrofolate + H2O + glycine ⇌ L-serine + (6S)-5,6,7,8-tetrahydrofolate  (intracellular)
   Genes: Bphyt_0271 or Bphyt_0765 or Bphyt_5063 or Bphyt_3880 or MetaCyc_GJEX_269_MONOMER or MetaCyc_GJEX_769_MONOMER or MetaCyc_GJEX_5136_MONOMER

14. S-aminomethyldihydrolipoylprotein:(6S)-tetrahydrofolate aminomethyltransferase (ammonia-forming), EC 2.1.2.10
   NH4(+) + dihydrolipoylprotein + (6R)-5,10-methylenetetrahydrofolate ⇌ (6S)-5,6,7,8-tetrahydrofolate + S(8)-aminomethyldihydrolipoylprotein  (intracellular)
   Genes: Bphyt_3880 or Bphyt_0271 or Bphyt_0765 or Bphyt_5063

15. 10-Formyltetrahydrofolate amidohydrolase, EC 3.5.1.10
   H2O + 10-formyltetrahydrofolate(2-) ⇌ H(+) + formate + (6S)-5,6,7,8-tetrahydrofolate  (intracellular)
   Genes: Bphyt_0606 or Bphyt_5073 or MetaCyc_GJEX_5146_MONOMER or MetaCyc_GJEX_609_MONOMER

16. Formate:tetrahydrofolate ligase (ADP-forming), EC 3.5.4.9, 6.3.4.3
   ATP + formate + (6S)-5,6,7,8-tetrahydrofolate ⇌ 10-formyltetrahydrofolate(2-) + ADP + phosphate  (intracellular)
   Genes: Bphyt_1245 or Bphyt_3157 or Bphyt_3341 or MetaCyc_GJEX_2621_MONOMER

17. 5,10-Methenyltetrahydrofolate 5-hydrolase (decyclizing), EC 3.5.4.9, 6.3.4.3
   H2O + (6R)-5,10-methenyltetrahydrofolate ⇌ H(+) + 10-formyltetrahydrofolate(2-)  (intracellular)
   Genes: Bphyt_2595 or MetaCyc_GJEX_2621_MONOMER

18. 10-Formyltetrahydrofolate:L-methionyl-tRNA N-formyltransferase, EC 2.1.2.9
   (6S)-5,6,7,8-tetrahydrofolate + N-formylmethionyl-tRNA(fMet) ⇌ 10-formyltetrahydrofolate(2-) + Met-tRNA(Met)  (intracellular)
   Genes: Bphyt_0310 or Bphyt_1799

19. R04326, EC 2.1.2.2
   H2O + N(1)-(5-phospho-D-ribosyl)glycinamide(1-) + (6R)-5,10-methenyltetrahydrofolate ⇌ 2 H(+) + N(2)-formyl-N(1)-(5-phospho-D-ribosyl)glycinamide(2-) + (6S)-5,6,7,8-tetrahydrofolate  (intracellular)
   Genes: Bphyt_1245 or Bphyt_3157

20. 5,6,7,8-tetrahydrofolate:NAD+ oxidoreductase, EC 1.5.1.3
   2 H(+) + 2 NADH(2-) + folate ⇌ (6S)-5,6,7,8-tetrahydrofolate + 2 NAD(+)  (intracellular)
   Genes: Bphyt_2964

21. 5,10-methylenetetrahydrofolate:NAD+ oxidoreductase, EC 1.5.1.15, 1.5.1.5
   (6R)-5,10-methylenetetrahydrofolate + NAD(+) ⇌ NADH(2-) + (6R)-5,10-methenyltetrahydrofolate  (intracellular)
   Genes: Bphyt_2595 or MetaCyc_GJEX_2621_MONOMER

22. 5,10-methylenetetrahydrofolate:NADP+ oxidoreductase, EC 1.5.1.5
   (6R)-5,10-methylenetetrahydrofolate + NADP(+) ⇌ (6R)-5,10-methenyltetrahydrofolate + NADPH  (intracellular)
   Genes: Bphyt_2595 or MetaCyc_GJEX_2621_MONOMER

23. S-Aminomethyldihydrolipoylprotein:(6S)-tetrahydrofolate aminomethyltransferase (ammonia-forming), EC 2.1.2.10
   H2O + (6R)-5,10-methenyltetrahydrofolate ⇌ H(+) + 5-Formyltetrahydrofolate  (intracellular)
   Genes: Bphyt_3880

24. 5,6,7,8-tetrahydrofolate:NADP+ oxidoreductase, EC 1.5.1.3
   2 H(+) + 2 NADPH + folate ⇌ 2 NADP(+) + (6S)-5,6,7,8-tetrahydrofolate  (intracellular)
   Genes: Bphyt_2964

25. 5-Formiminotetrahydrofolate:L-glutamate N-formiminotransferase, EC 2.1.2.5, 4.3.1.4
   L-glutamate + 5-formimidoyltetrahydrofolate(2-) ⇌ N-formimidoyl-L-glutamate(1-) + (6S)-5,6,7,8-tetrahydrofolate  (intracellular)
   Genes: Bphyt_4413

26. 5,10-Methylenetetrahydrofolate:D-alanine 2-hydroxymethyltransferase, EC 2.1.2.7
   D-alanine zwitterion + (6R)-5,10-methylenetetrahydrofolate + H2O ⇌ 2-methylserine zwitterion + (6S)-5,6,7,8-tetrahydrofolate  (intracellular)
   Genes: Bphyt_0271 or Bphyt_0765 or Bphyt_3880 or Bphyt_5063